UMP biosynthesis via salvage pathway in Lentimicrobium saccharophilum

Class: Pyrimidine metabolism. Proteins placed by automatic annotation (unreviewed entries).

Sub-pathway: UMP from uridine
Step 1 of 1: uridine/cytidine kinase (EC 2.7.1.48). Genes: TBC1_112223 (A0A0S7C1T4)
  uridine + ATP = UMP + ADP + H(+) [RHEA:16825]
  cytidine + ATP = CMP + ADP + H(+) [RHEA:24674]
